Organism: Paramaledivibacter caminithermalis DSM 15212. Proteins placed by automatic annotation (unreviewed entries).

Member: tRNA (guanine(46)-N(7))-methyltransferase (EC 2.1.1.33). Genes: trmB (SAMN02745912_00986, A0A1M6LYX2)
  guanosine(46) in tRNA + S-adenosyl-L-methionine = N(7)-methylguanosine(46) in tRNA + S-adenosyl-L-homocysteine [RHEA:42708]

Pathway: N(7)-methylguanine-tRNA biosynthesis (trna modification) in Paramaledivibacter caminithermalis DSM 15212.
